External stimuli response > pathogen > effector-triggered immunity (ETI) network > regulatory protein (NDR1)
Glycine max, MapMan bin assignment (MapMan store resource 533)

Identifier: 26.9.2.3
Parent bin: External stimuli response > pathogen > effector-triggered immunity (ETI) network

Genes assigned to this bin (3):
- LOC100788505 (protein NDR1)
- NDR1A (NDR1-like protein)
- NDR1b (CC-NB-LRR resistance (R) protein)
